Peptidoglycan biosynthesis I

Organism: Sesamum indicum
Source: Plant Reactome R-SIN-1119436

Inferred computationally, by protein orthology, from the curated rice pathway; names of forms and residue numbers follow that pathway's proteins.

Parent pathway: Carbohydrate metabolism

Steps, following the curated links (steps without a link are placed after those that make their inputs):

Reaction 1: UDP-N-acetylmuramoylalanine--D-glutamate ligase
Inputs: UDP-N-acetylmuramoyl-L-alanine + D-Glu + ATP
Outputs: UDP-N-acetylmuramoyl-L-alanyl-D-glutamate + Pi + ADP
Compartment: cytosol
Catalyst: SIN_1017891, UDP-N-acetylmuramoylalanine-D-glutamate ligase activity (EC 6.3.2.9)
Where:
  D-Glu = D-glutamic acid
  UDP-N-acetylmuramoyl-L-alanyl-D-glutamate = UDP-N-acetylmuramoyl-L-alanyl-D-glutamic acid
Followed by: step 2

Reaction 2: UDP-N-acetylmuramoylalanyl-D-glutamate--2,6-diaminopimelate ligase
Inputs: UDP-N-acetylmuramoyl-L-alanyl-D-glutamate + meso-diaminopimelate + ATP
Outputs: UDP-N-acetylmuramoyl-L-alanyl-D-glutamyl-meso-2,6-diaminoheptanedioate + Pi + ADP
Compartment: cytosol
Catalyst: SIN_1017891, UDP-N-acetylmuramoylalanine-D-glutamate ligase activity (EC 6.3.2.9)
Where:
  meso-diaminopimelate = meso-2,6-diaminopimelic acid
  UDP-N-acetylmuramoyl-L-alanyl-D-glutamyl-meso-2,6-diaminoheptanedioate = UDP-N-acetylmuramoyl-L-alanyl-D-gamma-glutamyl-meso-2,6-diaminoheptanedioic acid
Followed by: step 4

Reaction 3: D-alanine--D-alanine ligase
Inputs: 2 D-Ala [cytosol] + ATP [cytosol]
Outputs: D-alanyl-D-alanine [cytoplasm] + Pi [cytosol] + ADP [cytosol]
Catalyst: D-alanine--D-alanine ligase [cytosol], D-alanine-D-alanine ligase activity (EC 6.3.2.4)
Where:
  D-Ala = D-alanine
  D-alanine--D-alanine ligase = any of SIN_1019926, SIN_1011018
Followed by: step 4

Reaction 4: UDP-N-acetylmuramoylalanyl-D-glutamyl-2,6-diaminopimelate--D-alanyl- D-alanine ligase
Inputs: UDP-N-acetylmuramoyl-L-alanyl-D-glutamyl-meso-2,6-diaminoheptanedioate [cytosol] + D-alanyl-D-alanine [cytoplasm] + ATP [cytosol]
Outputs: a UDP-N-acetylmuramoyl-pentapeptide [cytosol] + Pi [cytosol] + ADP [cytosol]
Catalyst: SIN_1017891 [cytosol], UDP-N-acetylmuramoylalanine-D-glutamate ligase activity (EC 6.3.2.9)

Reaction 5: UDP-N-acetylglucosamine 1-carboxyvinyltransferase
Inputs: UDP-GlcNAc + PEP
Outputs: UDP-GlcNAc-enolpyruvate + Pi
Compartment: cytosol
Catalyst: UDP-N-acetylglucosamine 1-carboxyvinyltransferase., UDP-N-acetylglucosamine 1-carboxyvinyltransferase activity (EC 2.5.1.7)
Where:
  UDP-GlcNAc = UDP-N-acetyl-alpha-D-glucosamine(2-)
  PEP = phosphonatoenolpyruvate
  UDP-GlcNAc-enolpyruvate = UDP-N-acetyl-3-O-(1-carboxyvinyl)-D-glucosamine
  UDP-N-acetylglucosamine 1-carboxyvinyltransferase. = any of Homologues of UDP-N-acetylglucosamine transferase subunit ALG13 (LOC_OS02G26814.1), SIN_1007546
  Homologues of UDP-N-acetylglucosamine transferase subunit ALG13 (LOC_OS02G26814.1) = any of LOC105159999, LOC105156797

Participating genes (6): LOC105156797, LOC105159999, SIN_1007546, SIN_1011018, SIN_1017891, SIN_1019926